EMBL GEMs Sphingomonas taxi ATCC 55669: Anaplerotic Reactions
Organism: Sphingomonas taxi ATCC 55669
7 reactions and 7 genes.
The model file names no subsystems; reactions are grouped by the subsystem or pathway that their identifiers have in BiGG, VMH, KEGG or MetaCyc, so a group may be only a fragment of its pathway.

- Isocitrate => Glyoxylate + Succinate in the cytosol. Isocitrate lyase (EC 4.1.3.1), encoded by WP_038663222.1.
- Acetyl-CoA + Glyoxylate + H2O => CoA + H+ + L-Malate in the cytosol. Malate synthase (EC 2.3.3.9), encoded by WP_038658315.1.
- L-Malate + NADP+ => CO2 + NADPH + Pyruvate in the cytosol. Malic enzyme (NADP) (EC 1.1.1.40), encoded by WP_038662938.1.
- H2O + Diphosphate => H+ + 2 Phosphate in the cytosol. Inorganic diphosphatase (EC 3.6.1.1), encoded by WP_038664057.1 or WP_038665105.1.
- H2O + Inorganic triphosphate => H+ + Phosphate + Diphosphate in the cytosol. Inorganic triphosphatase (EC 3.6.1.25), encoded by WP_038664057.1.
- CO2 + H2O + Phosphoenolpyruvate => H+ + Oxaloacetate + Phosphate in the cytosol. Phosphoenolpyruvate carboxylase (EC 4.1.1.31), encoded by WP_038664344.1.
- ATP + Oxaloacetate => ADP + CO2 + Phosphoenolpyruvate in the cytosol. Phosphoenolpyruvate carboxykinase (EC 4.1.1.49), encoded by WP_038666310.1.